MapMan bin: Vesicle trafficking > post-Golgi trafficking > vesicle tethering > RAB-GTPase activities > B-class RAB GTPase
Species: Carpinus fangiana
Database: MapMan bin assignment (PLAZA 5.0)
Identifier: 22.3.4.1.2
Parent bin: Vesicle trafficking > post-Golgi trafficking > vesicle tethering > RAB-GTPase activities

Genes assigned to this bin (2):
- Cfa007327
- Cfa000008
